Sec pathway in Brevundimonas subvibrioides ATCC 15264

Genome GCF_000144605.1 (Alphaproteobacteria); 7 of 9 orthologous groups present.

- SecA, Preprotein translocase subunit SecA (COG0653): BRESU_RS00125 (WP_013267444.1, 951 aa)
- SecB, Preprotein translocase subunit SecB (COG1952): BRESU_RS01790 (WP_013267774.1, 165 aa)
- SecE, Preprotein translocase subunit SecE (COG0690): BRESU_RS08920 (WP_013269212.1, 103 aa)
- SecY, Preprotein translocase subunit SecY (COG0201): BRESU_RS07525 (WP_013268940.1, 459 aa)
- Srp, Signal recognition particle GTPase Srp/Ffh (COG0541): BRESU_RS02940 (WP_013268006.1, 518 aa)
- FtsY, Signal recognition particle GTPase FtsY (COG0552): BRESU_RS01630 (WP_013267744.1, 312 aa)
- YidC, Membrane protein insertase Oxa1/YidC/SpoIIIJ (COG0706): BRESU_RS03565 (WP_013268131.1, 614 aa)
Not found in this genome: SecG (COG1314), Oxa1 (COG1422)
